Tyrosine, Tryptophan, and Phenylalanine Metabolism in Streptomyces radiopugnans CGMCC 4 3519
Subsystem of EMBL GEMs Streptomyces radiopugnans CGMCC 4 3519, a genome-scale metabolic model of Streptomyces radiopugnans CGMCC 4 3519. It holds 19 reactions and 20 genes.
The model file names no subsystems; reactions are grouped by the subsystem or pathway that their identifiers have in BiGG, VMH, KEGG or MetaCyc, so a group may be only a fragment of its pathway.

1. 3-deoxy-D-arabino-heptulosonate 7-phosphate synthetase, EC 2.5.1.54
   D-Erythrose 4-phosphate + H2O + Phosphoenolpyruvate -> 2-Dehydro-3-deoxy-D-arabino-heptonate 7-phosphate + Phosphate  (cytosol)
   Genes: WP_093655167.1

2. 3-dehydroquinate synthase, EC 4.2.3.4
   2-Dehydro-3-deoxy-D-arabino-heptonate 7-phosphate -> 3-Dehydroquinate + Phosphate  (cytosol)
   Genes: WP_093662564.1

3. 3-dehydroquinate dehydratase, irreversible, EC 4.2.1.10
   3-Dehydroquinate -> 3-Dehydroshikimate + H2O  (cytosol)
   Genes: WP_093662566.1

4. Shikimate dehydrogenase, EC 1.1.1.282
   3-Dehydroshikimate + H+ + NADPH <-> NADP+ + Shikimate  (cytosol)
   Genes: WP_093662558.1

5. Shikimate kinase, EC 2.7.1.71
   ATP + Shikimate -> ADP + H+ + Shikimate 5-phosphate  (cytosol)
   Genes: WP_093662562.1

6. 3-phosphoshikimate 1-carboxyvinyltransferase, EC 2.5.1.19
   Phosphoenolpyruvate + Shikimate 5-phosphate <-> 5-O-(1-Carboxyvinyl)-3-phosphoshikimate + Phosphate  (cytosol)
   Genes: WP_093661357.1 or WP_093662866.1

7. Chorismate synthase, EC 4.2.3.5
   5-O-(1-Carboxyvinyl)-3-phosphoshikimate -> Chorismate + Phosphate  (cytosol)
   Genes: WP_093662560.1

8. Anthranilate synthase, EC 4.1.3.27
   Chorismate + L-Glutamine -> Anthranilate + L-Glutamate + H+ + Pyruvate  (cytosol)
   Genes: WP_093655270.1 or WP_093655769.1

9. Anthranilate phosphoribosyltransferase, EC 2.4.2.18
   Anthranilate + 5-Phospho-alpha-D-ribose 1-diphosphate -> Diphosphate + N-(5-Phospho-D-ribosyl)anthranilate  (cytosol)
   Genes: WP_093655130.1 or WP_093655769.1

10. Phosphoribosylanthranilate isomerase (irreversible), EC 5.3.1.24
   N-(5-Phospho-D-ribosyl)anthranilate -> 1-(2-Carboxyphenylamino)-1-deoxy-D-ribulose 5-phosphate  (cytosol)
   Genes: WP_093655261.1

11. Indole-3-glycerol-phosphate synthase, EC 4.1.1.48
   1-(2-Carboxyphenylamino)-1-deoxy-D-ribulose 5-phosphate + H+ -> C'-(3-Indolyl)-glycerol 3-phosphate + CO2 + H2O  (cytosol)
   Genes: WP_093655274.1

12. Tryptophan synthase (indoleglycerol phosphate), EC 4.2.1.20
   C'-(3-Indolyl)-glycerol 3-phosphate + L-Serine -> Glyceraldehyde 3-phosphate + H2O + L-Tryptophan  (cytosol)
   Genes: WP_093655276.1 and WP_093655278.1

13. Tryptophan synthase (indoleglycerol phosphate), EC 4.2.1.20
   C'-(3-Indolyl)-glycerol 3-phosphate -> Glyceraldehyde 3-phosphate + Indole  (cytosol)
   Genes: WP_093655276.1 and WP_093655278.1

14. Tryptophan synthase (indole), EC 4.2.1.20
   Indole + L-Serine -> H2O + L-Tryptophan  (cytosol)
   Genes: WP_093655276.1 and WP_093655278.1

15. Phenylalanine transaminase, EC 2.6.1.9
   2-Oxoglutarate + L-Phenylalanine <-> L-Glutamate + Phenylpyruvate  (cytosol)
   Genes: WP_093660546.1 or WP_093663027.1

16. Tyrosine transaminase, EC 2.6.1.1, 2.6.1.5, 2.6.1.57
   2-Oxoglutarate + L-Tyrosine <-> 3-(4-Hydroxyphenyl)pyruvate + L-Glutamate  (cytosol)
   Genes: WP_093660546.1 or WP_093663027.1

17. Chorismate mutase, EC 5.4.99.5
   Chorismate -> Prephenate  (cytosol)
   Genes: WP_093655292.1 or WP_093662865.1

18. Prephenate dehydrogenase, EC 1.3.1.12
   NAD+ + Prephenate -> 3-(4-Hydroxyphenyl)pyruvate + CO2 + NADH  (cytosol)
   Genes: WP_093655292.1 or WP_093662866.1

19. Prephenate dehydratase, EC 4.2.1.91
   H+ + Prephenate -> CO2 + H2O + Phenylpyruvate  (cytosol)
   Genes: WP_093657797.1